Tetrahydrobiopterin metabolism in Lysinibacillus fusiformis ZC1
Subsystem of AGORA2 Lysinibacillus fusiformis ZC1, a genome-scale metabolic model of Lysinibacillus fusiformis ZC1, version 2.01. It holds 4 reactions and 3 genes.
Reactions are grouped by the subsystem they have in other AGORA2 strains.

1. 6, 7-Dihydropteridine Reductase, EC 1.5.1.34
   6,7-dihydrobiopterin + H+ + NADH => NAD+ + 5,6,7,8-tetrahydrobiopterin  (cytoplasm)
   Genes: BFZC1_RS00470

2. GTP Cyclohydrolase I, EC 3.5.4.16
   GTP + H2O => 7,8-dihydroneopterin 3-triphosphate(4-) + Formate + H+  (cytoplasm)
   Genes: 714961.3.4106_1.peg

3. 6-Pyruvoyltetrahydropterin Synthase, EC 4.2.3.12
   7,8-dihydroneopterin 3-triphosphate(4-) => 6-pyruvoyl-5,6,7,8-tetrahydropterin + triphosphate(5-)  (cytoplasm)
   Genes: WP_004233408.1

4. NADPH:6, 7-Dihydropteridine Oxidoreductase Ec:1.5.1.34
   6,7-dihydrobiopterin + H+ + NADPH => NADP+ + 5,6,7,8-tetrahydrobiopterin  (cytoplasm)
   Genes: BFZC1_RS00470

Genes: BFZC1_RS00470, 714961.3.4106_1.peg, WP_004233408.1